L-arginine biosynthesis in Oryza meridionalis

Class: Amino-acid biosynthesis. Proteins placed by automatic annotation (unreviewed entries).

Sub-pathway: N(2)-acetyl-L-ornithine from L-glutamate
Step 1 of 4: amino-acid N-acetyltransferase (EC 2.3.1.1). Genes: OMERI03G20130 (A0A0E0D2F8), OMERI07G16910 (A0A0E0EDQ3)
  L-glutamate + acetyl-CoA = N-acetyl-L-glutamate + CoA + H(+) [RHEA:24292]
Step 1 of 4: amino-acid N-acetyltransferase (EC 2.3.1.1); glutamate N-acetyltransferase (EC 2.3.1.35). Genes: OMERI03G11820 (A0A0E0CYU4)
  L-glutamate + acetyl-CoA = N-acetyl-L-glutamate + CoA + H(+) [RHEA:24292]
  N(2)-acetyl-L-ornithine + L-glutamate = N-acetyl-L-glutamate + L-ornithine [RHEA:15349]
Step 3 of 4: N-acetyl-gamma-glutamyl-phosphate reductase (EC 1.2.1.38). Genes: OMERI03G23580 (A0A0E0D3Q3)
  N-acetyl-L-glutamate 5-semialdehyde + phosphate + NADP(+) = N-acetyl-L-glutamyl 5-phosphate + NADPH + H(+) [RHEA:21588]
Step 4 of 4: acetylornithine transaminase (EC 2.6.1.11). Genes: OMERI05G02140 (A0A0E0DLI2)
  N(2)-acetyl-L-ornithine + 2-oxoglutarate = N-acetyl-L-glutamate 5-semialdehyde + L-glutamate [RHEA:18049]

Not placed at a step:
Other members. Genes: OMERI10G11030 (A0A0E0EZB9), OMERI10G11040 (A0A0E0EZC0), OMERI12G04380 (A0A0E0FAN1)
